UDP-N-acetyl-alpha-D-glucosamine biosynthesis in Geobacter argillaceus

Class: Nucleotide-sugar biosynthesis. Proteins placed by automatic annotation (unreviewed entries).

Sub-pathway: UDP-N-acetyl-alpha-D-glucosamine from N-acetyl-alpha-D-glucosamine 1-phosphate
Step 1 of 1: UDP-N-acetylglucosamine diphosphorylase (EC 2.7.7.23); glucosamine-1-phosphate N-acetyltransferase (EC 2.3.1.157). Genes: glmU (JN12_00095, A0A562WSZ3)
  N-acetyl-alpha-D-glucosamine 1-phosphate + UTP + H(+) = UDP-N-acetyl-alpha-D-glucosamine + diphosphate [RHEA:13509]
  alpha-D-glucosamine 1-phosphate + acetyl-CoA = N-acetyl-alpha-D-glucosamine 1-phosphate + CoA + H(+) [RHEA:13725]
